Biotin biosynthesis in Dongshaea marina DM2

Genome GCF_003072645.1 (Gammaproteobacteria); 5 of 8 orthologous groups present.

- UbiE, Ubiquinone/menaquinone biosynthesis C-methylase UbiE/MenG (COG2226): DB847_RS00245 (WP_108648914.1, 250 aa), DB847_RS02050 (WP_108649221.1, 264 aa), DB847_RS06735 (WP_108649988.1, 262 aa), DB847_RS09580 (WP_108650481.1, 296 aa), DB847_RS14865 (WP_108651403.1, 251 aa), DB847_RS16260 (WP_108651642.1, 250 aa), DB847_RS18390 (WP_108652008.1, 279 aa), DB847_RS20770 (WP_108652387.1, 258 aa), DB847_RS23575 (WP_108652860.1, 360 aa)
- BioF, 7-keto-8-aminopelargonate synthetase (COG0156; EC 2.3.1.47): DB847_RS06730 (WP_108649987.1, 389 aa), DB847_RS17305 (WP_108651827.1, 403 aa), DB847_RS21890 (WP_108653061.1, 397 aa)
  6-carboxyhexanoyl-[ACP] + L-alanine + H(+) = (8S)-8-amino-7-oxononanoate + holo-[ACP] + CO2
- BioA, Adenosylmethionine-8-amino-7-oxononanoate aminotransferase (COG0161; EC 2.6.1.62): DB847_RS06720 (WP_108649986.1, 419 aa)
  (8S)-8-amino-7-oxononanoate + S-adenosyl-L-methionine = S-adenosyl-4-methylsulfanyl-2-oxobutanoate + (7R,8S)-7,8-diammoniononanoate
- BioD, Dethiobiotin synthetase (COG0132; EC 6.3.3.3): DB847_RS06740 (WP_108649989.1, 240 aa), DB847_RS18805 (WP_108652080.1, 235 aa)
  (7R,8S)-7,8-diammoniononanoate + CO2 + ATP = (4R,5S)-dethiobiotin + ADP + phosphate + 3 H(+)
- BirA2, Biotin-protein ligase (COG0340; EC 6.3.4.15): DB847_RS01460 (WP_108649119.1, 321 aa)
  biotin + L-lysyl-[protein] + ATP = N(6)-biotinyl-L-lysyl-[protein] + AMP + diphosphate + H(+)
Not found in this genome: CypX (COG2124), BioW (COG1424), BioB (COG0502)
